Organism: Vireo altiloquus. Proteins placed by automatic annotation (unreviewed entries).

Member: carnitine O-palmitoyltransferase (EC 2.3.1.21). Genes: Cpt1a (VIRALT_R06775, A0A7K5LBN0)
  (R)-carnitine + hexadecanoyl-CoA = O-hexadecanoyl-(R)-carnitine + CoA [RHEA:12661]
Member: carnitine O-palmitoyltransferase (EC 2.3.1.21); carnitine O-octanoyltransferase (EC 2.3.1.137). Genes: Cpt2 (VIRALT_R00447, A0A7K5LMR8)
  (R)-carnitine + hexadecanoyl-CoA = O-hexadecanoyl-(R)-carnitine + CoA [RHEA:12661]
  octanoyl-CoA + (R)-carnitine = O-octanoyl-(R)-carnitine + CoA [RHEA:17177]
  4,8-dimethylnonanoyl-CoA + (R)-carnitine = O-4,8-dimethylnonanoyl-(R)-carnitine + CoA [RHEA:44860]
  tetradecanoyl-CoA + (R)-carnitine = O-tetradecanoyl-(R)-carnitine + CoA [RHEA:44832]
  (R)-carnitine + (9Z)-octadecenoyl-CoA = O-(9Z)-octadecenoyl-(R)-carnitine + CoA [RHEA:44856]
  (5Z)-tetradecenoyl-CoA + (R)-carnitine = O-(5Z)-tetradecenoyl-(R)-carnitine + CoA [RHEA:44852]
  (9Z)-tetradecenoyl-CoA + (R)-carnitine = O-(9Z)-tetradecenoyl-(R)-carnitine + CoA [RHEA:44848]
  eicosanoyl-CoA + (R)-carnitine = O-eicosanoyl-(R)-carnitine + CoA [RHEA:44844]
  dodecanoyl-CoA + (R)-carnitine = O-dodecanoyl-R-carnitine + CoA [RHEA:40279]
  decanoyl-CoA + (R)-carnitine = O-decanoyl-(R)-carnitine + CoA [RHEA:44828]
  (R)-carnitine + octadecanoyl-CoA = O-octadecanoyl-(R)-carnitine + CoA [RHEA:44840]
Member: enoyl-CoA hydratase (EC 4.2.1.17); long-chain-3-hydroxyacyl-CoA dehydrogenase (EC 1.1.1.211). Genes: Hadha (VIRALT_R02942, A0A7K5KPZ4)
  a (3S)-3-hydroxyacyl-CoA = a (2E)-enoyl-CoA + H2O [RHEA:16105]
  a 4-saturated-(3S)-3-hydroxyacyl-CoA = a (3E)-enoyl-CoA + H2O [RHEA:20724]
  (3S)-hydroxyhexadecanoyl-CoA + NAD(+) = 3-oxohexadecanoyl-CoA + NADH + H(+) [RHEA:31159]
  (3S)-hydroxydecanoyl-CoA + NAD(+) = 3-oxodecanoyl-CoA + NADH + H(+) [RHEA:31187]
  (3S)-hydroxyhexadecanoyl-CoA = (2E)-hexadecenoyl-CoA + H2O [RHEA:31163]
  (3S)-hydroxyoctanoyl-CoA + NAD(+) = 3-oxooctanoyl-CoA + NADH + H(+) [RHEA:31195]
  (3S)-hydroxyoctanoyl-CoA = (2E)-octenoyl-CoA + H2O [RHEA:31199]
  (3S)-3-hydroxydodecanoyl-CoA = (2E)-dodecenoyl-CoA + H2O [RHEA:31075]
  (3S)-3-hydroxydodecanoyl-CoA + NAD(+) = 3-oxododecanoyl-CoA + NADH + H(+) [RHEA:31179]
  (3S)-hydroxytetradecanoyl-CoA + NAD(+) = 3-oxotetradecanoyl-CoA + NADH + H(+) [RHEA:31167]
  1'-[1,2-di-(9Z,12Z-octadecadienoyl)-sn-glycero-3-phospho]-3'-[1-(9Z,12Z-octadecadienoyl)-sn-glycero-3-phospho]-glycerol + (9Z)-octadecenoyl-CoA = 1'-[1,2-di-(9Z,12Z-octadecadienoyl)-sn-glycero-3-phospho]-3'-[1-(9Z,12Z-octadecadienoyl)-2-(9Z-octadecenoyl)-sn-glycero-3-phospho]-glycerol + CoA [RHEA:43676]
  1'-[1,2-di-(9Z,12Z-octadecadienoyl)-sn-glycero-3-phospho]-3'-[1-(9Z,12Z-octadecadienoyl)-sn-glycero-3-phospho]-glycerol + hexadecanoyl-CoA = 1'-[1,2-di-(9Z,12Z-octadecadienoyl)-sn-glycero-3-phospho]-3'-[1-(9Z,12Z-octadecadienoyl)-2-hexadecanoyl-sn-glycero-3-phospho]-glycerol + CoA [RHEA:43680]
  a long-chain (3S)-3-hydroxy fatty acyl-CoA + NAD(+) = a long-chain 3-oxo-fatty acyl-CoA + NADH + H(+) [RHEA:52656]
  1'-[1,2-di-(9Z,12Z-octadecadienoyl)-sn-glycero-3-phospho]-3'-[1-(9Z,12Z-octadecadienoyl)-sn-glycero-3-phospho]-glycerol + (9Z,12Z)-octadecadienoyl-CoA = 1',3'-bis-[1,2-di-(9Z,12Z-octadecadienoyl)-sn-glycero-3-phospho]-glycerol + CoA [RHEA:43672]
Member: carnitine O-octanoyltransferase (EC 2.3.1.137). Genes: Crot (VIRALT_R06979, A0A7K5L6L3)
  octanoyl-CoA + (R)-carnitine = O-octanoyl-(R)-carnitine + CoA [RHEA:17177]
  4,8-dimethylnonanoyl-CoA + (R)-carnitine = O-4,8-dimethylnonanoyl-(R)-carnitine + CoA [RHEA:44860]
Other members. Genes: Hsd17b4 (VIRALT_R10360, A0A7K5LP24)

Pathway: fatty acid beta-oxidation (lipid metabolism) in Vireo altiloquus.
